IgSF CAM signaling - Astur gentilis (Northern goshawk)
KEGG pathway agen04517
Organism: Astur gentilis (Northern goshawk) (Eukaryotes > Animals > Birds > Accipitriformes)
Genes are placed on KEGG's reference pathway by orthology. The organism may not use every step.
Only part of this genome's gene assignments is listed here.

Interactions and regulation (reference wiring, genes placed by orthology)
- NRCAM binds NRCAM.
- NRCAM activates NRP2, ANK2/ANK3, EZR and KCNQ2/KCNQ3.
- ANK2/ANK3 binds SPTBN5/SPTAN1/SPTBN2.
- EZR binds ACTG1/ACTB/126043292 [ACTB_G1].
- F11R binds F11R.
- F11R activates AFDN, RAPGEF6/RAPGEF2, the complex of PARD3 + PRKCI and TJP1/TJP2.
- RAPGEF6/RAPGEF2 activates RAP1A/RAP1B.
- AFDN activates RAP1A/RAP1B.
- NFASC binds NRCAM.
- CNTN1/CNTN2 binds NRCAM.
- GLDN binds NRCAM.
- DCC activates PTK2, PAK1 and PLCG1/PLCG2/126049489 [PLCG1].
- PTK2 activates FYN/SRC.
- FYN/SRC activates RHOA.
- PLCG1/PLCG2/126049489 [PLCG1] activates D-myo-Inositol 1,4,5-trisphosphate.
- PAK1 activates CDC42 and RAC1/126041053 [RAC1].
- SRC activates DCC by phosphorylation.
- DCC activates PTPN11/126038362 [PTPN11].
- PTK2 activates DCC by phosphorylation.
- ITGA5/ITGB3 binds F11R.
- ITGB2/126036652 [ITGAL] binds F11R.
- JAM2/JAM3 binds JAM2.
- JAM2 activates the complex of PARD3 + PRKCI and TJP1/TJP2.
- ITGA4/ITGB1 binds JAM2.
- JAM2/JAM3 binds JAM3.
- JAM3 activates the complex of PARD3 + PRKCI and TJP1/TJP2.
- CXADR binds JAM3.
- ITGB2 binds JAM3.
- L1CAM binds L1CAM.
- L1CAM activates KDR, FGFR1, NRP1, ANK2/ANK3, EZR and MAP2.
- MAP2 binds TUBB group (TUBB, TUBB3, TUBB1, 126046746 [TUBA], 126046761 [TUBA]).
- CNTN1/CNTN2 binds L1CAM.
- GLDN binds NFASC.
- NFASC activates ANK2/ANK3, EZR and SCN8A.
- SLIT1/SLIT2 binds ROBO1/ROBO2.
- ROBO1/ROBO2 activates ABL1.
- ROBO1/ROBO2 inhibits AKT2/AKT1/AKT3.
- ABL1 inhibits CTNNB1 by phosphorylation.
- CTNNB1 binds CDH2.
- AKT2/AKT1/AKT3 inhibits GSK3B by phosphorylation.
- GSK3B inhibits CTNNB1 by phosphorylation.
- ROBO3 activates ROBO1/ROBO2.
- ITGA5/ITGB3 binds JAM3.
- IGSF5 binds IGSF5.
- IGSF5 activates MAGI1.
- JAML/JAM3 binds CXADR.
- CXADR activates TJP1, MPDZ, MAGI1 and RAPGEF6.
- MAGI1 activates RAP1A/RAP1B.
- RAPGEF6 activates RAP1A/RAP1B.
- CXADR binds CXADR.
- NRCAM binds NFASC.
- The complex of CNTNAP1 + CNTN1 binds NFASC.
- SLIT2 binds ROBO2.
- The complex of WASL + PAK4 group (PAK4, PAK6, PAK1, PAK2, PAK3, PAK5) activates ACTG1/ACTB/126043292 [ACTB_G1].
- ESAM binds ESAM.
- ESAM activates MAGI1.
- CLMP binds CLMP.
- CLMP activates TJP1.
- JAML binds JAML.
- CXADR binds JAML.
- CNTN1 binds CNTN1.
- CNTN1 activates FYN.
- NFASC binds CNTN1.
- L1CAM binds CNTN1.
- NRCAM binds CNTN1.
- PTPRZ1 binds CNTN1.
- CNTN2 binds CNTN2.
- CNTN2 activates KCNA1 group (KCNA1, KCNA4, 126052234 [KCNA2], 126047604 [KCNA6]) and LYN.
- CNTNAP1 activates CNTN1.
- SLIT2 binds the complex of ROBO1 + ROBO4.
- The complex of ROBO1 + ROBO4 activates CDC42, PXN and GIT1.
- GIT1 inhibits ARF6.
- ARF6 activates RAC1/126041053 [RAC1].
- PXN inhibits ARF6.
- CDC42 activates BAIAP2.
- BAIAP2 indirectly activates ACTG1/ACTB/126043292 [ACTB_G1].
- SLIT3 binds the complex of ROBO1 + ROBO4.
- ITGA4/ITGB1 binds JAML.
- PTPRD/PTPRF/PTPRS binds PTPRD/PTPRF/PTPRS.
- PTPRD/PTPRF/PTPRS activates CASK and TRIO.
- TRIO activates RHOA and RAC1/126041053 [RAC1].
- LRFN5 binds PTPRD/PTPRF/PTPRS.
- LRRC4B binds PTPRD/PTPRF/PTPRS.
- LRRC4C binds PTPRF.
- NCAM1/NCAM2 binds CNTN2.
- L1CAM binds CNTN2.
- NRCAM binds CNTN2.
- APP binds CNTN2.
- PTPRZ1 binds CNTN2.
- CNTNAP2 activates CNTN2.
- KIRREL1 binds KIRREL1.
- KIRREL1 activates CD2AP, TJP1, the complex of PARD3 + PRKCI and CASK.
- TJP1 indirectly activates MAGI1/MAGI2.
- MAGI1/MAGI2 activates ACTG1/ACTB/126043292 [ACTB_G1].
- CD2AP indirectly activates NPHS2.
- NPHS2 activates TRPC6 and ACTG1/ACTB/126043292 [ACTB_G1].
- WASL indirectly activates ARPC5L group (ARPC5L, ARPC3, ARPC1A, ACTR3, ACTR3B, ACTR2, ARPC2).
- ARPC5L group activates ACTG1/ACTB/126043292 [ACTB_G1].
- NTRK3 binds PTPRS.
- PTPRS activates CTNNB1 by dephosphorylation.
- CTNNB1 binds 126040274 [CDH1].
- SLITRK1 group (SLITRK1, SLITRK4, SLITRK5, SLITRK6, SLITRK2) binds PTPRS.
- IL1RAP binds PTPRD.
- PTPRD activates MTSS1.
- NLGN2 group (NLGN2, NLGN1, NLGN3, NLGN4X) binds PTPRD.
- MPZ binds MPZ.
- MPZ activates 126048495 [PMP2], PMP22 and MBP.
- RHOA/RAC1/126041053 [RAC1] indirectly activates PTK2, BCAR1, PXN and MYLK group (MYLK, MYLK3, MYLK2, MYLK4, 126038782 [MYLK]).
- RHOA/RAC1/126041053 [RAC1] activates MSN/RDX/EZR and ACTN4/ACTN1.
- ACTN4/ACTN1 binds ACTG1/ACTB/126043292 [ACTB_G1].
- MSN/RDX/EZR binds ACTG1/ACTB/126043292 [ACTB_G1].
- PRKCA/PRKCB indirectly activates MAPK11 group (MAPK11, MAPK12, MAPK13, 126052499 [P38]), MAPK8/MAPK10/MAPK9 and MAPK1.
- SLITRK1/SLITRK3/SLITRK2 binds PTPRD.
- NECTIN3/NECTIN1/NECTIN4 binds NECTIN1.
- NECTIN1 activates AFDN.
- AFDN activates LMO7, SSX2IP, ACTN4/ACTN1, SORBS1, VCL and CDC42.
- SSX2IP activates ACTG1/ACTB/126043292 [ACTB_G1].
- LMO7 activates ACTG1/ACTB/126043292 [ACTB_G1].
- ACTN4/ACTN1 activates ACTG1/ACTB/126043292 [ACTB_G1].
- CDC42 indirectly activates IQGAP1.
- RAP1A/RAP1B indirectly activates IQGAP1.
- SORBS1 activates ACTG1/ACTB/126043292 [ACTB_G1].
- VCL activates ACTG1/ACTB/126043292 [ACTB_G1].
- 126040249 [CD244] binds 126040252 [CD48].
- 126040252 [CD48] activates SH2D1A, SH2D1B, PTPN6/PTPN11/126038362 [PTPN11], INPP5D and CSK.
- SH2D1A activates FYN/LCK.
- FYN/LCK activates PRKCQ and INPP5D by phosphorylation.
- INPP5D indirectly activates DOK1/DOK2.
- DOK1/DOK2 indirectly activates 126035245 [RASA1].
- SH2D1B activates FYN.
- FYN activates PLCG1/PLCG2/126049489 [PLCG1] by phosphorylation.
- PLCG1/PLCG2/126049489 [PLCG1] indirectly activates Calcium cation.
- PLCG1/PLCG2/126049489 [PLCG1] indirectly activates MAPK1.
- NECTIN3/NECTIN1/NECTIN4 binds NECTIN3.
- NECTIN3 activates AFDN.
- NECTIN1/NECTIN4 binds NECTIN4.
- NECTIN4 activates AFDN.
- RPS19 group (RPS19, CADM1, CADM2, CADM3, NECTIN1) binds CADM3.
- CADM3 activates CASK and MPP3/PALS2.
- MPP3/PALS2 indirectly activates ACTG1/ACTB/126043292 [ACTB_G1].
- CASK indirectly activates ACTG1/ACTB/126043292 [ACTB_G1].
- CADM1 group (CADM1, CADM2, NECTIN3, CADM3) binds CADM1.
- CADM1 activates CASK and MPP3/PALS2.
- CD2 binds 126040252 [CD48].
- 126040252 [CD48] binds 126040249 [CD244].
- 126040249 [CD244] activates SH2D1A, SH2D1B, PTPN6/PTPN11/126038362 [PTPN11], INPP5D and CSK.
- CRTAM binds CADM1.
- CD226 activates the complex of ITGB2/126036652 [ITGAL] + FYN and GRB2.
- GRB2 activates LCP2.
- GRB2 indirectly activates PIK3R1 group (PIK3R1, PIK3R2, PIK3R3, PIK3CD, PIK3CB, PIK3CA).
- PIK3R1 group indirectly activates AKT2/AKT1/AKT3.
- AKT2/AKT1/AKT3 inhibits FOXO1 by phosphorylation.
- LCP2 indirectly activates VAV3/VAV1/VAV2.
- VAV3/VAV1/VAV2 indirectly activates PLCG1/PLCG2/126049489 [PLCG1].
- GRB2 activates INPP5D.
- INPP5D indirectly inhibits MAP2K1/MAP2K2, PIK3R1 group and TRAF6.
- 126048913 [CD80] binds CD28.
- CD28 activates PIK3R1 group and GRB2.
- PIK3R1 group indirectly activates PDPK1.
- PDPK1 indirectly activates AKT2/AKT1/AKT3.
- CD86 binds CD28.

Genes
- 126038782: myosin light chain kinase, smooth muscle-like isoform X1 [K00907; EC 2.7.11.18]
- MYLK (126039981): myosin light chain kinase, smooth muscle isoform X1 [K00907; EC 2.7.11.18]
- MYLK3 (126040469): myosin light chain kinase 3 isoform X1 [K00907; EC 2.7.11.18]
- MYLK2 (126045851): myosin light chain kinase 2, skeletal/cardiac muscle [K00907; EC 2.7.11.18]
- MYLK4 (126048575): myosin light chain kinase family member 4 [K00907; EC 2.7.11.18]
- PIK3CD (126038725): phosphatidylinositol 4,5-bisphosphate 3-kinase catalytic subunit delta isoform isoform X1 [K00922; EC 2.7.1.153]
- PIK3CB (126039498): phosphatidylinositol 4,5-bisphosphate 3-kinase catalytic subunit beta isoform [K00922; EC 2.7.1.153]
- PIK3CA (126039662): phosphatidylinositol 4,5-bisphosphate 3-kinase catalytic subunit alpha isoform [K00922; EC 2.7.1.153]
- PLCG1 (126045429): 1-phosphatidylinositol 4,5-bisphosphate phosphodiesterase gamma-1 isoform X1 [K01116; EC 3.1.4.11]
- 126049489: 1-phosphatidylinositol 4,5-bisphosphate phosphodiesterase gamma-1-like [K01116; EC 3.1.4.11]
- CTNNB1 (126045759): catenin beta-1 isoform X1 [K02105]
- PIK3R1 (126035899): phosphatidylinositol 3-kinase regulatory subunit alpha isoform X1 [K02649]
- PIK3R2 (126041847): phosphatidylinositol 3-kinase regulatory subunit beta [K02649]
- PIK3R3 (126041935): phosphatidylinositol 3-kinase regulatory subunit gamma isoform X1 [K02649]
- PRKCA (126043361): protein kinase C alpha type isoform X1 [K02677; EC 2.7.11.13]
- GSK3B (126048805): glycogen synthase kinase-3 beta isoform X1 [K03083; EC 2.7.11.26]
- INPP5D (126039822): phosphatidylinositol 3,4,5-trisphosphate 5-phosphatase 1 isoform X1 [K03084; EC 3.1.3.86]
- TRAF6 (126049491): TNF receptor-associated factor 6 [K03175; EC 2.3.2.27]
- FGA (126044921): fibrinogen alpha chain [K03903]
- FGB (126044728): fibrinogen beta chain [K03904]
- FGG (126044694): fibrinogen gamma chain [K03905]
- PARD3 (126037744): partitioning defective protein 3 [K04237]
- 126035245: ras GTPase-activating protein 1 isoform X1 [K04352]
- RAP1A (126051975): ras-related protein Rap-1A [K04353]
- FGFR1 (126051549): fibroblast growth factor receptor 1 isoform X1 [K04362; EC 2.7.10.1]
- GRB2 (126044146): growth factor receptor-bound protein 2 [K04364]
- MAP2K1 (126043484): dual specificity mitogen-activated protein kinase kinase 1 [K04368; EC 2.7.12.2]
- MAP2K2 (126041897): dual specificity mitogen-activated protein kinase kinase 2 [K04369; EC 2.7.12.2]
- MAPK1 (126040843): mitogen-activated protein kinase 1 [K04371; EC 2.7.11.24]
- RAC1 (126033973): ras-related C3 botulinum toxin substrate 1 isoform X1 [K04392]
- 126041053: LOW QUALITY PROTEIN: ras-related C3 botulinum toxin substrate 1-like [K04392]
- CDC42 (126037725): cell division control protein 42 homolog isoform X1 [K04393]
- PAK1 (126048366): serine/threonine-protein kinase PAK 1 [K04409; EC 2.7.11.1]
- PAK2 (126039558): serine/threonine-protein kinase PAK 2 [K04410; EC 2.7.11.1]
- MAPK8 (126042643): mitogen-activated protein kinase 8 isoform X1 [K04440; EC 2.7.11.24]
- MAPK10 (126044892): mitogen-activated protein kinase 10 isoform X1 [K04440; EC 2.7.11.24]
- MAPK9 (126050836): mitogen-activated protein kinase 9 isoform X1 [K04440; EC 2.7.11.24]
- MAPK11 (126044349): mitogen-activated protein kinase 11 [K04441; EC 2.7.11.24]
- MAPK12 (126044350): mitogen-activated protein kinase 12 isoform X1 [K04441; EC 2.7.11.24]
- MAPK13 (126052497): mitogen-activated protein kinase 13 isoform X1 [K04441; EC 2.7.11.24]
- 126052499: mitogen-activated protein kinase 14 isoform X1 [K04441; EC 2.7.11.24]
- AKT2 (126036142): RAC-beta serine/threonine-protein kinase [K04456; EC 2.7.11.1]
- AKT1 (126050514): RAC-alpha serine/threonine-protein kinase isoform X1 [K04456; EC 2.7.11.1]
- AKT3 (126051764): RAC-gamma serine/threonine-protein kinase isoform X1 [K04456; EC 2.7.11.1]
- RHOA (126049889): transforming protein RhoA [K04513]
- APP (126053237): amyloid-beta precursor protein isoform X1 [K04520]
- IL1RAP (126039589): interleukin 1 receptor accessory protein [K04723]
- SCN8A (126046305): voltage-gated sodium channel type VIII alpha [K04840]
- KCNA1 (126047607): potassium voltage-gated channel Shaker-related subfamily A member 1 [K04874]
- 126052234: potassium voltage-gated channel Shaker-related subfamily A member 2 [K04875]
- KCNA4 (126047407): potassium voltage-gated channel Shaker-related subfamily A member 4 [K04877]
- 126047604: potassium voltage-gated channel Shaker-related subfamily A member 6 [K04879]
- KCNQ2 (126045432): potassium voltage-gated channel KQT-like subfamily member 2 [K04927]
- KCNQ3 (126048731): potassium voltage-gated channel KQT-like subfamily member 3 [K04928]
- TRPC6 (126048299): transient receptor potential cation channel subfamily C member 6 [K04969]
- KDR (126051770): vascular endothelial growth factor receptor 2 [K05098; EC 2.7.10.1]
- NTRK3 (126043896): NT-3 growth factor receptor isoform X1 [K05101; EC 2.7.10.1]
- 126048913: T-lymphocyte activation antigen CD80-like [K05412]
- CD86 (126048960): T-lymphocyte activation antigen CD86 [K05413]
- BAIAP2 (126043516): BAI1-associated protein 2 [K05627]
- MAGI2 (126044409): atrophin-1 interacting protein 1 [K05629]
- MAGI1 (126049663): atrophin-1 interacting protein 3 (BAI1-associated protein 1) [K05631]
- 126040274: cadherin-1-like [K05689]
- 126043292: actin, cytoplasmic type 5 [K05692]
- ACTG1 (126043469): actin, cytoplasmic 2 [K05692]
- ACTB (126053368): actin, cytoplasmic 1 [K05692]
- PTPRF (126041709): receptor-type tyrosine-protein phosphatase F isoform X1 [K05695; EC 3.1.3.48]
- PTPN6 (126049045): tyrosine-protein phosphatase non-receptor type 6 isoform X1 [K05697; EC 3.1.3.48]
- ACTN4 (126035246): alpha-actinin-4 isoform X1 [K05699]
- ACTN1 (126049249): alpha-actinin-1 isoform X1 [K05699]
- VCL (126042722): vinculin isoform X1 [K05700]
- TJP1 (126044067): tight junction protein 1 [K05701]
- AFDN (126051563): afadin [K05702]
- FYN (126046044): tyrosine-protein kinase Fyn isoform X1 [K05703; EC 2.7.10.2]
- SRC (126045295): proto-oncogene tyrosine-protein kinase Src isoform X1 [K05704; EC 2.7.10.2]
- 126036652: LOW QUALITY PROTEIN: integrin alpha-L-like [K05718]
- ITGB1 (126037838): integrin beta-1 [K05719]
- PTK2 (126046742): focal adhesion kinase 1 isoform X1 [K05725; EC 2.7.10.2]
- BCAR1 (126041069): breast cancer anti-estrogen resistance protein 1 isoform X1 [K05726]
- CSK (126043851): LOW QUALITY PROTEIN: tyrosine-protein kinase CSK [K05728; EC 2.7.10.4]
- VAV3 (126041876): guanine nucleotide exchange factor VAV3 isoform X1 [K05730]
- VAV1 (126043162): proto-oncogene vav isoform X1 [K05730]
- VAV2 (126052420): guanine nucleotide exchange factor VAV2 isoform X1 [K05730]
- PAK3 (126050014): serine/threonine-protein kinase PAK 3 isoform X1 [K05733; EC 2.7.11.1]
- PAK4 (126035256): serine/threonine-protein kinase PAK 4 isoform X1 [K05734; EC 2.7.11.1]
- PAK6 (126047425): serine/threonine-protein kinase PAK 6 [K05735; EC 2.7.11.1]
- PAK5 (126038865): serine/threonine-protein kinase PAK 5 isoform X1 [K05736; EC 2.7.11.1]
- GIT1 (126039723): G protein-coupled receptor kinase interactor 1 [K05737]
- ARPC5L (126051873): actin-related protein 2/3 complex subunit 5-like protein [K05754]
- ARPC3 (126041366): actin related protein 2/3 complex, subunit 3 [K05756]
- ARPC1A (126033959): actin-related protein 2/3 complex subunit 1A [K05757]
- ARPC2 (126046268): actin related protein 2/3 complex, subunit 2 [K05758]
- PXN (126040216): paxillin isoform X1 [K05760]
- RDX (126048183): radixin [K05762]
- MSN (126050075): moesin [K05763]
- LYN (126049376): tyrosine-protein kinase Lyn isoform X1 [K05854; EC 2.7.10.2]
- LCK (126047332): tyrosine-protein kinase Lck isoform X1 [K05856; EC 2.7.10.2]
- PLCG2 (126040423): 1-phosphatidylinositol 4,5-bisphosphate phosphodiesterase gamma-2 isoform X1 [K05859; EC 3.1.4.11]
- PRKCI (126040006): protein kinase C iota type isoform X1 [K06069; EC 2.7.11.13]
- NECTIN1 (126038451): nectin-1 isoform X1 [K06081]
- LMO7 (126045178): LIM domain only protein 7 isoform X1 [K06084]
- SSX2IP (126042133): synovial sarcoma, X breakpoint 2 interacting protein [K06085]
- SORBS1 (126042545): sorbin and SH3 domain containing protein 1 [K06086]
- F11R (126041036): junctional adhesion molecule A [K06089]
- MPDZ (126035779): multiple PDZ domain protein [K06095]
- TJP2 (126035805): tight junction protein 2 [K06098]
- CASK (126053109): peripheral plasma membrane protein CASK isoform X1 [K06103; EC 2.7.11.1]
- SPTAN1 (126052512): spectrin alpha, non-erythrocytic (fodrin) [K06114]
- SPTBN5 (126049259): spectrin beta chain, non-erythrocytic 5 [K06115]
- PDPK1 (126033889): 3-phosphoinositide-dependent protein kinase 1 isoform X1 [K06276; EC 2.7.11.1]
- CD2 (126048962): T-cell surface antigen CD2 [K06449]
- ITGB2 (126041106): integrin beta-2 [K06464]
- CD28 (126038331): T-cell-specific surface glycoprotein CD28 [K06470]
- 126040252: CD48 antigen [K06479]
- ITGA4 (126037975): LOW QUALITY PROTEIN: integrin alpha-4 [K06483]
- ITGA5 (126046661): LOW QUALITY PROTEIN: integrin alpha-5 [K06484]
- NCAM1 (126038183): neural cell adhesion molecule 1 isoform X1 [K06491]
- NCAM2 (126049076): neural cell adhesion molecule 2 [K06491]
- ITGB3 (126038651): integrin beta-3 [K06493]
- L1CAM (126035167): LOW QUALITY PROTEIN: neural cell adhesion molecule L1 [K06550]
- 126043186: C-type lectin domain family 4 member L/M [K06563]
- CD226 (126051264): CD226 antigen [K06567]
- 126040249: natural killer cell receptor 2B4 [K06582]
- NECTIN3 (126048833): nectin-3 isoform X1 [K06592]
- NECTIN4 (126040936): poliovirus receptor-related 4 [K06593]
- ABL1 (126052129): tyrosine-protein kinase ABL1 isoform X1 [K06619; EC 2.7.10.2]
- NRP1 (126037632): neuropilin 1 [K06724]
- JAM2 (126053240): junctional adhesion molecule B [K06735]
- CDH2 (126049316): cadherin-2 [K06736]
- ROBO1 (126049069): roundabout, axon guidance receptor 1 [K06753]
- ROBO2 (126049070): roundabout, axon guidance receptor 2 [K06754]
- ROBO3 (126038350): roundabout, axon guidance receptor 3 [K06755]
- NRCAM (126044367): neuronal cell adhesion molecule isoform X1 [K06756]
- NFASC (126051876): neurofascin isoform X1 [K06757]
- CNTN1 (126044416): contactin-1 [K06759]
- CNTN2 (126051878): contactin-2 [K06760]
- DCC (126035614): deleted in colorectal carcinoma [K06765]
- MPZ (126041262): LOW QUALITY PROTEIN: myelin protein P0 [K06770]
- PTPRD (126035781): receptor-type tyrosine-protein phosphatase delta isoform X1 [K06777; EC 3.1.3.48]
- PTPRS (126041636): receptor-type tyrosine-protein phosphatase S isoform X1 [K06778; EC 3.1.3.48]
- CADM3 (126040795): cell adhesion molecule 3 isoform X1 [K06780]
- CADM1 (126038120): cell adhesion molecule 1 isoform X1 [K06781]
- CADM2 (126049124): cell adhesion molecule 2 [K06782]
- RPS19 (126035161): cell adhesion molecule 4 [K06783]
- ROBO4 (126038814): roundabout, axon guidance receptor 4 [K06784]
- JAM3 (126038854): junctional adhesion molecule C [K06785]
- IGSF5 (126053154): junctional adhesion molecule 4 [K06786]
- ESAM (126038711): endothelial cell-selective adhesion molecule isoform X1 [K06787]
- CXADR (126049081): coxsackievirus and adenovirus receptor [K06788]
- CLMP (126038284): adipocyte-specific adhesion molecule [K06789]
- NRP2 (126041705): neuropilin 2 [K06819]
- SLIT1 (126043198): slit 1 [K06838]
- SLIT2 (126035909): slit 2 [K06839]
- SLIT3 (126050891): slit homolog 3 protein [K06850]
- FOXO1 (126045202): forkhead box protein O1 [K07201]
- 126038362: tyrosine-protein phosphatase non-receptor type 11-like isoform X1 [K07293; EC 3.1.3.48]
- PTPN11 (126041017): tyrosine-protein phosphatase non-receptor type 11 isoform X1 [K07293; EC 3.1.3.48]
- LCP2 (126050898): lymphocyte cytosolic protein 2 [K07361]
- 126046746: tubulin alpha-1A chain isoform X1 [K07374]
- 126046761: tubulin alpha-1C chain-like [K07374]
- TUBB (126034952): tubulin beta chain [K07375]
- TUBB3 (126040230): tubulin beta-3 chain [K07375]
- TUBB1 (126045340): tubulin beta-1 chain isoform X1 [K07375]
- NLGN2 (126034644): LOW QUALITY PROTEIN: neuroligin-2 [K07378]
- NLGN1 (126039137): neuroligin-1 isoform X1 [K07378]
- NLGN3 (126050176): neuroligin-3 isoform X1 [K07378]
- NLGN4X (126053011): neuroligin-4, X-linked isoform X1 [K07378]
- CNTNAP1 (126038708): contactin-associated protein 1 [K07379]
- CNTNAP2 (126045366): contactin-associated protein-like 2 isoform X1 [K07380]
- LRRC4C (126049456): leucine-rich repeat-containing protein 4C [K07523]
- RAP1B (126034345): ras-related protein Rap-1b isoform X1 [K07836]
- ARF6 (126050740): ADP-ribosylation factor 6 [K07941]
- SH2D1B (126048849): SH2 domain-containing protein 1B [K07989]
- SH2D1A (126050178): SH2 domain-containing protein 1A [K07990]
- EZR (126038557): ezrin [K08007]
- RAPGEF2 (126052573): Rap guanine nucleotide exchange factor 2 [K08018]
- RAPGEF6 (126051181): Rap guanine nucleotide exchange factor 6 [K08020]
- PTPRZ1 (126044298): receptor-type tyrosine-protein phosphatase zeta isoform X1 [K08114; EC 3.1.3.48]
- TRIO (126048642): triple functional domain protein isoform X1 [K08810; EC 2.7.11.1]
- ANK2 (126044664): ankyrin-2 [K09255]
- ANK3 (126042543): ankyrin-3 [K09259]
- MYH11 (126033890): myosin-11 isoform X1 [K10352]
- DYNLL2 (126039494): dynein light chain 2, cytoplasmic isoform X1 [K10418]
- MAP2 (126044252): microtubule-associated protein 2 [K10430]
- MYL9 (126045318): myosin regulatory light polypeptide 9 [K12755]
- 126047343: myosin regulatory light chain 2, smooth muscle minor isoform-like [K12757]
- 126047346: myosin regulatory light chain 2, smooth muscle minor isoform isoform X1 [K12757]
- CD2AP (126046270): CD2-associated protein [K13738]
- DOK1 (126034074): docking protein 1 [K14752]
- RIMS1 (126046063): regulating synaptic membrane exocytosis protein 1 [K15291]
- ERC1 (126048107): ELKS/RAB6-interacting/CAST family member 1 [K16072]
- LRFN5 (126050599): leucine-rich repeat and fibronectin type-III domain-containing protein 5 [K16358]
- LRRC4B (126034879): leucine-rich repeat-containing protein 4B [K16360]
- CRTAM (126038283): cytotoxic and regulatory T-cell molecule [K16361]
- GLDN (126043913): gliomedin [K16364]
- IQGAP1 (126043982): Ras GTPase-activating-like protein IQGAP1 [K16848]
- ACTR2 (126038776): actin-related protein 2 [K17260]
- MBP (126051350): myelin basic protein [K17269]
- PRKCQ (126044456): protein kinase C theta type isoform X1 [K18052; EC 2.7.11.13]
- NPHS2 (126041827): podocin [K18268]
- ACTR3 (126037863): actin-related protein 3 isoform X1 [K18584]
- ACTR3B (126038039): actin-related protein 3B isoform X1 [K18584]
- PMP22 (126043820): peripheral myelin protein 22 [K19289]
- PRKCB (126034325): protein kinase C beta type isoform X1 [K19662; EC 2.7.11.13]
- MTSS1 (126046201): protein MTSS 1 isoform X1 [K20128]
- DOK2 (126051422): docking protein 2 [K20234]
- WASL (126044270): neural Wiskott-Aldrich syndrome protein [K23612]
- SPTBN2 (126053390): spectrin beta, non-erythrocytic 2 [K23932]
- MPP3 (126038227): MAGUK p55 subfamily member 3 [K24049]
- 126048495: myelin P2 protein [K24977]
- SLITRK1 (126045064): SLIT and NTRK-like protein 1 [K25832]
- SLITRK2 (126050283): SLIT and NTRK-like protein 2 [K25833]
- SLITRK3 (126039596): SLIT and NTRK-like protein 3 [K25834]
- SLITRK4 (126050282): SLIT and NTRK-like protein 4 isoform X1 [K25835]
- SLITRK5 (126045235): SLIT and NTRK-like protein 5 [K25836]
- SLITRK6 (126045149): SLIT and NTRK-like protein 6 [K25837]
- KIRREL1 (126041005): kin of IRRE-like protein 1 isoform X1 [K25874]
- JAML (126038195): junctional adhesion molecule-like [K28137]
- PALS2 (126037638): MAGUK p55 subfamily member 6 [K28619]
